Lagging strand synthesis

Organism: Secale cereale
Source: Plant Reactome R-SCR-9675885

Inferred computationally, by protein orthology, from the curated rice pathway; names of forms and residue numbers follow that pathway's proteins.

Parent pathway: DNA strand Elongation

Steps in order:

Step 1: Formation of Okazaki fragments
Equation: Processive complex -> Processive complex:Okazaki fragment
Compartment: nucleoplasm
Catalysed by: DNA polymerase delta tetramer, DNA-directed DNA polymerase activity (EC 2.7.7.7)
Where:
  Processive complex = complex of DNA polymerase delta tetramer, RNA primer:DNA primer:origin duplex:PCNA homotrimer
  DNA polymerase delta tetramer = complex of SECCE4Rv1G0226390, SECCE5Rv1G0367130, SECCE3Rv1G0166490, SECCE5Rv1G0339790
  RNA primer:DNA primer:origin duplex:PCNA homotrimer = complex of RNA primer:origin duplex:DNA primer, PCNA homotrimer
  RNA primer:origin duplex:DNA primer = complex of DNA primer, RNA primer:origin duplex:DNA polymerase alpha:primase complex
  RNA primer:origin duplex:DNA polymerase alpha:primase complex = complex of RNA primer, origin of replication, DNA polymerase alpha:primase
  DNA polymerase alpha:primase = complex of Homologues of POLA1, SECCE7Rv1G0512020, SECCE2Rv1G0100790, Ghost homologue of POLA4
  Homologues of POLA1 = any of SECCE3Rv1G0200680, SECCE3Rv1G0200710
  PCNA homotrimer = complex of 3 Homologues of PCNA
  Homologues of PCNA = any of SECCE6Rv1G0419570, SECCE2Rv1G0110790
  Processive complex:Okazaki fragment = complex of Processive complex, Okazaki fragment
Follows, from another pathway: Formation of Processive complex (in Leading strand synthesis)
Leads to: step 2

Step 2: Formation of Flap intermediate
Equation: Processive complex:Okazaki fragment -> Processive complex:Okazaki fragment:Flap
Compartment: nucleoplasm
Where:
  Processive complex:Okazaki fragment:Flap = complex of Processive complex:Okazaki fragment, Flap
Leads to: step 3

Step 3: Binding of RPA to the Flap
Equation: RPA-C + Processive complex:Okazaki fragment:Flap -> Processive complex:Okazaki fragment:Flap:RPA heterotrimer
Compartment: nucleoplasm
Where:
  RPA-C = complex of Ghost homologue of RPA3, Homologues of RPA1C, SECCE7Rv1G0508760
  Homologues of RPA1C = any of SECCE1Rv1G0004300, SECCE1Rv1G0011940
  Processive complex:Okazaki fragment:Flap:RPA heterotrimer = complex of Processive complex:Okazaki fragment:Flap, RPA-C

Participating genes (13): SECCE1Rv1G0004300, SECCE1Rv1G0011940, SECCE2Rv1G0100790, SECCE2Rv1G0110790, SECCE3Rv1G0166490, SECCE3Rv1G0200680, SECCE3Rv1G0200710, SECCE4Rv1G0226390, SECCE5Rv1G0339790, SECCE5Rv1G0367130, SECCE6Rv1G0419570, SECCE7Rv1G0508760, SECCE7Rv1G0512020